Organism: Methanothrix soehngenii GP6, genome GCF_000204415.1 (Euryarchaeota); 3 of 4 orthologous groups of one pathway present.

- SerA, Phosphoglycerate dehydrogenase (COG0111; EC 1.1.1.95): MCON_RS14235 (WP_013720633.1, 525 aa)
  (2R)-3-phosphoglycerate + NAD(+) = 3-phosphooxypyruvate + NADH + H(+)
- SerB, Phosphoserine phosphatase (COG0560; EC 3.1.3.3): MCON_RS00070 (WP_013718003.1, 383 aa)
  (1) O-phospho-L-serine + H2O = L-serine + phosphate. (2) O-phospho-D-serine + H2O = D-serine + phosphate
- GlyA, Glycine/serine hydroxymethyltransferase (COG0112; EC 2.1.2.1): MCON_RS00940 (WP_013718181.1, 414 aa)
  (6R)-5,10-methylene-5,6,7,8-tetrahydrofolate + glycine + H2O = (6S)-5,6,7,8-tetrahydrofolate + L-serine
Not found in this genome: SerC (COG1932)

Pathway or system: Serine biosynthesis.
